Carbohydrate metabolism > nucleotide sugar biosynthesis > GDP-L-fucose biosynthesis
Zoysia japonica ssp. nagirizaki, MapMan bin assignment (PLAZA 5.0)

Identifier: 3.13.2
Parent bin: Carbohydrate metabolism > nucleotide sugar biosynthesis
Child terms with annotated genes: Carbohydrate metabolism > nucleotide sugar biosynthesis > GDP-L-fucose biosynthesis > de novo biosynthesis (4)

Carbohydrate metabolism > nucleotide sugar biosynthesis > GDP-L-fucose biosynthesis > de novo biosynthesis (4):
Zjn_sc00069.1.g00180.1.am.mkhc, Zjn_sc00200.1.g00370.1.sm.mk, Zjn_sc00008.1.g03800.1.am.mk, Zjn_sc00008.1.g03790.1.am.mk
